Chorismate biosynthesis in Hibiscus syriacus

Class: Metabolic intermediate biosynthesis. Proteins placed by automatic annotation (unreviewed entries).

Sub-pathway: chorismate from D-erythrose 4-phosphate and phosphoenolpyruvate
Step 1 of 7: 3-deoxy-7-phosphoheptulonate synthase (EC 2.5.1.54). Genes: F3Y22_tig00116964pilonHSYRG00503 (A0A6A2WIS0), F3Y22_tig00117005pilonHSYRG00284 (A0A6A2WQ18), F3Y22_tig00112801pilonHSYRG00110 (A0A6A2WSV9), F3Y22_tig00112491pilonHSYRG00295 (A0A6A2XHW9), F3Y22_tig00111513pilonHSYRG00027 (A0A6A2XM19), F3Y22_tig00110602pilonHSYRG00165 (A0A6A3A4N8), F3Y22_tig00110597pilonHSYRG00367 (A0A6A3A5L9), F3Y22_tig00110482pilonHSYRG00021 (A0A6A3AD25), F3Y22_tig00110482pilonHSYRG00022 (A0A6A3AGS2), F3Y22_tig00110044pilonHSYRG00126 (A0A6A3BR43), F3Y22_tig00109925pilonHSYRG00048 (A0A6A3BT35), F3Y22_tig00109925pilonHSYRG00047 (A0A6A3BXY1), F3Y22_tig00004457pilonHSYRG00055 (A0A6A3CMX2), F3Y22_tig00003194pilonHSYRG00008 (A0A6A3CRM1)
  D-erythrose 4-phosphate + phosphoenolpyruvate + H2O = 7-phospho-2-dehydro-3-deoxy-D-arabino-heptonate + phosphate [RHEA:14717]
Step 5 of 7: shikimate kinase (EC 2.7.1.71). Genes: F3Y22_tig00111467pilonHSYRG00018 (A0A6A2XND3)
  shikimate + ATP = 3-phosphoshikimate + ADP + H(+) [RHEA:13121]
Step 6 of 7: 3-phosphoshikimate 1-carboxyvinyltransferase (EC 2.5.1.19). Genes: F3Y22_tig00116984pilonHSYRG00347 (A0A6A2WGS5), F3Y22_tig00012523pilonHSYRG00169 (A0A6A3C2Z7)
  3-phosphoshikimate + phosphoenolpyruvate = 5-O-(1-carboxyvinyl)-3-phosphoshikimate + phosphate [RHEA:21256]
Step 7 of 7: chorismate synthase (EC 4.2.3.5). Genes: F3Y22_tig00112501pilonHSYRG00093 (A0A6A2WXZ6), F3Y22_tig00112344pilonHSYRG00060 (A0A6A2XZK1), F3Y22_tig00111877pilonHSYRG00381 (A0A6A2YDW3), F3Y22_tig00110020pilonHSYRG00364 (A0A6A3BMU5)
  5-O-(1-carboxyvinyl)-3-phosphoshikimate = chorismate + phosphate [RHEA:21020]

Not placed at a step:
Other members. Genes: F3Y22_tig00110860pilonHSYRG00125 (A0A6A2ZKK0), F3Y22_tig00007902pilonHSYRG00027 (A0A6A3CB64), F3Y22_tig00003041pilonHSYRG01491 (A0A6A3CT48)
